EMBL GEMs Roseivivax roseus DSM 23042: Putative Transporters
Organism: Roseivivax roseus DSM 23042
3 reactions.
The model file names no subsystems; reactions are grouped by the subsystem or pathway that their identifiers have in BiGG, VMH, KEGG or MetaCyc, so a group may be only a fragment of its pathway.

reaction | equation | compartment | EC | gene rule | PMID
CYNTt2: Cyanate transport via proton symport | Cyanate [extracellular space] + H+ [extracellular space] → Cyanate [cytosol] + H+ [cytosol] | several | - | - | -
GALCTt2r: D-galactarte transport via proton symport, reversible | D-Galactarate [extracellular space] + H+ [extracellular space] ⇌ D-Galactarate [cytosol] + H+ [cytosol] | several | - | - | -
GLUABUTt7: 4-aminobutyrate/glutamate antiport | 4-Aminobutanoate [cytosol] + L-Glutamate [extracellular space] ⇌ L-Glutamate [cytosol] + 4-Aminobutanoate [extracellular space] | several | - | - | -